Nitrate reduction (denitrification) in Kaistella flava (ex Peng et al. 2021)

Class: Nitrogen metabolism. Proteins placed by automatic annotation (unreviewed entries).

Sub-pathway: dinitrogen from nitrate
Step 2 of 4: nitrite reductase (NO-forming) (EC 1.7.2.1). Genes: nirK (Q73A0000_14660, A0A7M2YDI8)
  nitric oxide + Fe(III)-[cytochrome c] + H2O = Fe(II)-[cytochrome c] + nitrite + 2 H(+) [RHEA:15233]
